UMP biosynthesis via salvage pathway in Gossypium mustelinum

Class: Pyrimidine metabolism. Proteins placed by automatic annotation (unreviewed entries).

Sub-pathway: UMP from uridine
Step 1 of 1: uridine/cytidine kinase (EC 2.7.1.48). Genes: E1A91_D13G155500v1 (A0A5D2S237), E1A91_D09G042700v1 (A0A5D2TGL2), E1A91_D05G442800v1 (A0A5D2V7Y4), E1A91_D01G103200v1 (A0A5D2W4Y3), E1A91_A13G151000v1 (A0A5D2WIM4), E1A91_A04G004800v1 (A0A5D2ZIC2)
  uridine + ATP = UMP + ADP + H(+) [RHEA:16825]
  cytidine + ATP = CMP + ADP + H(+) [RHEA:24674]
Step 1 of 1: uridine/cytidine kinase (EC 2.7.1.48). Genes: E1A91_D13G155500v1 (A0A5D2S2X4), E1A91_D07G265000v1 (A0A5D2UCI7), E1A91_D04G067000v1 (A0A5D2VAW0), E1A91_A13G151000v1 (A0A5D2WI98), E1A91_A10G175500v1 (A0A5D2XMR6), E1A91_A09G040600v1 (A0A5D2XT20), E1A91_A07G255200v1 (A0A5D2YR87), E1A91_A05G385800v1 (A0A5D2ZH07), E1A91_A01G098400v1 (A0A5D3AB11)
  cytidine + ATP = CMP + ADP + H(+) [RHEA:24674]
  uridine + ATP = UMP + ADP + H(+) [RHEA:16825]

Not placed at a step:
Other members. Genes: E1A91_D10G095800v1 (A0A5D2T750), E1A91_D09G173000v1 (A0A5D2TN39), E1A91_A13G151000v1 (A0A5D2WIN6), E1A91_A09G164600v1 (A0A5D2XYD5), E1A91_A04G004800v1 (A0A5D2ZK06)
